EMBL GEMs Rhodanobacter glycinis MO64: genome-scale metabolic model of Rhodanobacter glycinis MO64
Built automatically with CarveMe from the RefSeq genome (Machado et al. 2018, PMID 30192979).

The model has 1628 reactions, 1172 metabolites and 701 genes. Metabolites by compartment: cytosol 794, periplasm 208, extracellular space 170.
The model file names no subsystems; reactions are grouped by the subsystem or pathway that their identifiers have in BiGG, VMH, KEGG or MetaCyc, so a group may be only a fragment of its pathway.

Subsystems (reactions, genes):
- Exchange and demand reactions: 171, 0
- Glycerophospholipid metabolism: 157, 22
- Cofactor and Prosthetic Group Biosynthesis: 126, 104
- Transport, Inner Membrane: 118, 33
- Cell Envelope Biosynthesis: 112, 44
- Nucleotide Salvage Pathway: 89, 45
- Alternate Carbon Metabolism: 65, 49
- Transport, Outer Membrane Porin: 63, 2
- Membrane Lipid Metabolism: 53, 27
- Transport: 45, 27
- Transport, extracellular: 42, 17
- Arginine and proline metabolism: 36, 27
- Inorganic Ion Transport and Metabolism: 32, 26
- Murein Recycling: 31, 20
- Transport, Outer Membrane: 27, 13
- Purine and Pyrimidine Biosynthesis: 23, 20
- Valine, leucine, and isoleucine metabolism: 19, 16
- Methionine Metabolism: 19, 19
- Tyrosine, Tryptophan, and Phenylalanine Metabolism: 19, 21
- Lipopolysaccharide Biosynthesis / Recycling: 19, 15
- Reactions with no subsystem: 18, 12
- Lysine metabolism: 16, 8
- Histidine metabolism: 16, 15
- Glycolysis / Gluconeogenesis: 15, 20
- Oxidative Phosphorylation: 15, 34
- Cysteine Metabolism: 13, 14
- Threonine and Lysine Metabolism: 13, 16
- Folate Metabolism: 12, 11
- Pentose phosphate pathway: 12, 13
- Murein Biosynthesis: 12, 10
- PHAs Metabolism: 10, 1
- Citric Acid Cycle: 10, 13
- Glycine and Serine Metabolism: 10, 12
- Pyruvate metabolism: 9, 9
- Amino acids and related molecules: 8, 4
- 4 hydroxyphenylacetate catabolism: 7, 2
- Nitrogen metabolism: 7, 5
- Anaplerotic Reactions: 7, 7
- Lipids: 6, 3
- Alanine and Aspartate Metabolism: 6, 10
- Glycine, serine and threonine metabolism: 5, 2
- Aromatic Compound degradation: 5, 1
- Glutamate metabolism: 5, 6
- Glucan Metabolism: 5, 3
- Vitamins and Cofactor Biosynthesis: 5, 3
- NAD Metabolism: 5, 3
- Tyrosine metabolism: 4, 3
- Methylglyoxal Metabolism: 4, 7
- Valine, leucine and isoleucine degradation: 4, 2
- Fatty Acid Degradation: 3, 4
- Butanoate metabolism: 3, 1
- Purine metabolism: 3, 0
- Starch and sucrose metabolism: 3, 4
- Folate biosynthesis: 3, 1
- Fatty acid activation: 3, 2
- Carbohydrates and related molecules: 3, 2
- Galactose metabolism: 3, 1
- Glyoxylate and dicarboxylate metabolism: 3, 2
- Glycine, serine, alanine, and threonine metabolism: 3, 4
- Glyoxylate Metabolism: 3, 2
- Mannan Metabolism: 3, 1
- Glycolysis: 2, 2
- Nucleotide Metabolism: 2, 2
- Nucleotides: 2, 2
- Purine synthesis: 2, 1
- TCA cycle: 2, 3
- Amino Acid Metabolism: 2, 1
- Glycerolipid metabolism: 2, 2
- Sulfur metabolism: 2, 1
- Cellulose Metabolism: 2, 2
- Other Amino Acid Metabolism: 2, 2
- Membrane bioenergetics: 2, 1
- Pyrimidine metabolism: 2, 2
- Riboflavin metabolism: 2, 2
- Fructose and mannose metabolism: 2, 1
- Central Metabolism: 2, 3
- Biomass and maintenance functions: 2, 3
- Gluconeogenesis: 2, 1
- Xylan Metabolism: 2, 2
- Urea cycle and metabolism of amino groups: 1, 1
- Coenzymes and prosthetic groups: 1, 1
- IMP Biosynthesis: 1, 2
- Redox Metabolism: 1, 2
- Ubiquinone Biosynthesis: 1, 1
- Starch metabolism: 1, 1
- Energy Metabolism: 1, 0
- Glycogen Metabolism: 1, 1
- Glutathione metabolism: 1, 1
- Terpenoid backbone biosynthesis: 1, 1
- Citrate cycle (TCA cycle): 1, 1
- Laminarine Metabolism: 1, 2
- Polyprenyl Metabolism: 1, 1
- 1 2 Propanediol Catabolism: 1, 0
- Other: 1, 0
- Nitrite metabolism: 1, 1
- Fatty Acid Metabolism: 1, 1
- Respiration: 1, 1
- Vitamin B6 metabolism: 1, 2
- FUM transport: 1, 0
- SUC transport: 1, 0
- Phosphate and sulfur: 1, 2
- Lipopolysaccharide biosynthesis: 1, 0
- Cofactor and Prosthetic Group Metabolism: 1, 2
- Aminosugar metabolism: 1, 1
- Aromatic Compounds Degradation, Toluene Pathway: 1, 0

Biomass reaction Biomass reaction: 0.000215957 10-Formyltetrahydrofolate + 0.497466 L-Alanine + 0.000215957 S-Adenosyl-L-methionine + 0.286451 L-Arginine + 0.233442 L-Asparagine + 0.233442 L-Aspartate + 52.4155 ATP + 0.00504062 Calcium + 0.00504062 Chloride + 0.000557809 Coenzyme A + 9.68419e-05 Co2+ + 0.129292 CTP + 0.000686609 Cu2+ + 0.0886878 L-Cysteine + 0.0253397 DATP + 0.0261638 DCTP + 0.0261638 DGTP + 0.0253397 DTTP + 0.000215957 Flavin adenine dinucleotide oxidized + 0.00650293 Fe2+ + 0.00756142 Fe3+ + 0.254849 L-Glutamine + 0.254849 L-Glutamate + 0.59329 Glycine + 0.208303 GTP + 47.0666 H2O + 0.0917461 L-Histidine + 0.281354 L-Isoleucine + 0.189029 Potassium + 0.436303 L-Leucine + 0.332324 L-Lysine + 0.148832 L-Methionine + 0.00840103 Magnesium + 0.000215957 5,10-Methylenetetrahydrofolate + 0.000669178 Mn2+ + 9.68419e-05 Menaquinol 8 + 0.00177318 Nicotinamide adenine dinucleotide + 0.000432883 Nicotinamide adenine dinucleotide phosphate + 0.179414 L-Phenylalanine + 0.214074 L-Proline + 0.000215957 Pyridoxal 5'-phosphate + 0.000215957 Riboflavin + 0.208977 L-Serine + 0.004201 Sulfate + 0.000215957 5,6,7,8-Tetrahydrofolate + 0.000215957 Thiamine diphosphate + 0.245675 L-Threonine + 0.0550478 L-Tryptophan + 0.133541 L-Tyrosine + 0.0968419 Undecaprenyl-diphospho-N-acetylmuramoyl-(N-acetylglucosamine)-L-ala-D-glu-meso-2,6-diaminopimeloyl-D-ala-D-ala + 0.139553 UTP + 0.409798 L-Valine + 0.000330231 Zinc => 52.2462 ADP + 52.2462 H+ + 52.242 Phosphate + 0.749462 Diphosphate